UMP biosynthesis via de novo pathway in Ureibacillus sinduriensis BLB-1 = JCM 15800

Class: Pyrimidine metabolism. Proteins placed by automatic annotation (unreviewed entries).

Sub-pathway: (S)-dihydroorotate from bicarbonate
Step 1 of 3: carbamoyl-phosphate synthase (glutamine-hydrolyzing) (EC 6.3.5.5); glutaminase (EC 3.5.1.2). Genes: carA (CD33_17600, A0A0A3HNA0)
  hydrogencarbonate + L-glutamine + 2 ATP + H2O = carbamoyl phosphate + L-glutamate + 2 ADP + phosphate + 2 H(+) [RHEA:18633]
  L-glutamine + H2O = L-glutamate + NH4(+) [RHEA:15889]
Step 1 of 3: carbamoyl-phosphate synthase (glutamine-hydrolyzing) (EC 6.3.5.5); carbamoyl-phosphate synthase (ammonia) (EC 6.3.4.16). Genes: carB (CD33_17605, A0A0A3HRL9)
  hydrogencarbonate + L-glutamine + 2 ATP + H2O = carbamoyl phosphate + L-glutamate + 2 ADP + phosphate + 2 H(+) [RHEA:18633]
  hydrogencarbonate + NH4(+) + 2 ATP = carbamoyl phosphate + 2 ADP + phosphate + 2 H(+) [RHEA:18029]
Step 2 of 3: aspartate carbamoyltransferase (EC 2.1.3.2). Genes: pyrB (CD33_17590, A0A0A3IG60)
  carbamoyl phosphate + L-aspartate = N-carbamoyl-L-aspartate + phosphate + H(+) [RHEA:20013]
Step 3 of 3: dihydroorotase (EC 3.5.2.3). Genes: pyrC (CD33_17595, A0A0A3HU81)
  (S)-dihydroorotate + H2O = N-carbamoyl-L-aspartate + H(+) [RHEA:24296]

Sub-pathway: orotate from (S)-dihydroorotate (NAD(+) route)
Step 1 of 1: dihydroorotate dehydrogenase (NAD(+)) (EC 1.3.1.14). Genes: pyrD (CD33_17615, A0A0A3IG66)
  (S)-dihydroorotate + NAD(+) = orotate + NADH + H(+) [RHEA:13513]
  (S)-dihydroorotate + A = orotate + AH2 [RHEA:18073]

Sub-pathway: UMP from orotate
Step 1 of 2: orotate phosphoribosyltransferase (EC 2.4.2.10). Genes: pyrE (CD33_17625, A0A0A3HNA3)
  orotidine 5'-phosphate + diphosphate = orotate + 5-phospho-alpha-D-ribose 1-diphosphate [RHEA:10380]
Step 2 of 2: orotidine-5'-phosphate decarboxylase (EC 4.1.1.23). Genes: pyrF (CD33_17620, A0A0A3HU84)
  orotidine 5'-phosphate + H(+) = UMP + CO2 [RHEA:11596]

Not placed at a step:
Other members. Genes: pyrK (CD33_17610, A0A0A3HMR9)
